# Alanine, aspartate and glutamate metabolism - Cytophaga hutchinsonii
KEGG pathway chu00250
Organism: Cytophaga hutchinsonii (Prokaryotes > Bacteria > Bacteroidota > Cytophaga)
Genes are placed on KEGG's reference pathway by orthology. The organism may not use every step.
Class: Metabolism > Amino acid metabolism

Reactions
* Succinate semialdehyde => Succinate. Succinate semialdehyde + NAD+ + H2O <=> Succinate + NADH + H+ (R00713, EC 1.2.1.16). Catalysed by succinate-semialdehyde dehydrogenase / glutarate-semialdehyde dehydrogenase: yneI (CHU_0914).
* Succinate semialdehyde => Succinate. Succinate semialdehyde + NADP+ + H2O <=> Succinate + NADPH + H+ (R00714, EC 1.2.1.16, 1.2.1.79). Catalysed by succinate-semialdehyde dehydrogenase / glutarate-semialdehyde dehydrogenase: yneI.
* L-Glutamate <=> Ammonia + 2-Oxoglutarate. L-Glutamate + NADP+ + H2O <=> 2-Oxoglutarate + Ammonia + NADPH + H+ (R00248, EC 1.4.1.13). Catalysed by glutamate synthase (NADPH) large chain: gltB (CHU_3776); glutamate synthase (NADPH) small chain: gltD (CHU_3777).
* L-Glutamine + 2-Oxoglutarate => L-Glutamate. 2 L-Glutamate + NADP+ <=> L-Glutamine + 2-Oxoglutarate + NADPH + H+ (R00114, EC 1.4.1.13). Catalysed by glutamate synthase (NADPH) large chain: gltB; glutamate synthase (NADPH) small chain: gltD.
* L-Glutamate => L-Glutamine. ATP + L-Glutamate + Ammonia <=> ADP + Orthophosphate + L-Glutamine (R00253, EC 6.3.1.2). Catalysed by glutamine synthetase: glnA (CHU_2502), glnA (CHU_1734), glnA (CHU_1735).
* L-Glutamine => Ammonia + L-Glutamate. L-Glutamine + H2O <=> L-Glutamate + Ammonia (R00256, EC 3.5.1.2, 6.3.5.5). Catalysed by glutaminase: yneH (CHU_1741); carbamoyl-phosphate synthase large subunit: carB (CHU_3278); carbamoyl-phosphate synthase small subunit: carA (CHU_3134).
* L-Glutamine => Carbamoyl phosphate. 2 ATP + L-Glutamine + HCO3- + H2O <=> 2 ADP + Orthophosphate + L-Glutamate + Carbamoyl phosphate (R00575, EC 6.3.5.5). Catalysed by carbamoyl-phosphate synthase large subunit: carB; carbamoyl-phosphate synthase small subunit: carA.
* 2-Oxoglutaramate => 2-Oxoglutarate. 2-Oxoglutaramate + H2O <=> 2-Oxoglutarate + Ammonia (R00269, EC 3.5.1.3). Catalysed by omega-amidase: yafV (CHU_0695).
* L-Glutamine => D-Glucosamine 6-phosphate. L-Glutamine + D-Fructose 6-phosphate <=> L-Glutamate + D-Glucosamine 6-phosphate (R00768, EC 2.6.1.16). Catalysed by glutamine---fructose-6-phosphate transaminase (isomerizing): glmS (CHU_3838).
* L-Glutamine => 5-Phosphoribosylamine. 5-Phosphoribosylamine + Diphosphate + L-Glutamate <=> L-Glutamine + 5-Phospho-alpha-D-ribose 1-diphosphate + H2O (R01072, EC 2.4.2.14). Catalysed by amidophosphoribosyltransferase: purF (CHU_2612).
* (S)-1-Pyrroline-5-carboxylate <=> L-Glutamate. (S)-1-Pyrroline-5-carboxylate + NAD+ + 2 H2O <=> L-Glutamate + NADH + H+ (R00707, EC 1.2.1.88). Catalysed by 1-pyrroline-5-carboxylate dehydrogenase: CHU_0703.
* (S)-1-Pyrroline-5-carboxylate <=> L-Glutamate. (S)-1-Pyrroline-5-carboxylate + NADP+ + 2 H2O <=> L-Glutamate + NADPH + H+ (R00708, EC 1.2.1.88). Catalysed by 1-pyrroline-5-carboxylate dehydrogenase: CHU_0703.
* Pyruvate => L-Alanine. L-Alanine + NAD+ + H2O <=> Pyruvate + Ammonia + NADH + H+ (R00396, EC 1.4.1.1). Catalysed by alanine dehydrogenase: pntA (CHU_2439), alaDH (CHU_1995).
* 2-Oxosuccinamate => Oxaloacetate. 2-Oxosuccinamate + H2O <=> Oxaloacetate + Ammonia (R00348, EC 3.5.1.3). Catalysed by omega-amidase: yafV.
* L-Aspartate <=> Oxaloacetate. L-Aspartate + 2-Oxoglutarate <=> Oxaloacetate + L-Glutamate (R00355, EC 2.6.1.1). Catalysed by aspartate aminotransferase: aspB (CHU_0784).
* L-Aspartate <=> L-Asparagine. ATP + L-Aspartate + L-Glutamine + H2O <=> AMP + Diphosphate + L-Asparagine + L-Glutamate (R00578, EC 6.3.5.4). Catalysed by asparagine synthase (glutamine-hydrolysing): asnB (CHU_0058), asnB (CHU_3693), asnB (CHU_3607).
* L-Aspartate => N6-(1,2-Dicarboxyethyl)-AMP. GTP + IMP + L-Aspartate <=> GDP + Orthophosphate + N6-(1,2-Dicarboxyethyl)-AMP (R01135, EC 6.3.4.4). Catalysed by adenylosuccinate synthase: purA (CHU_1701).
* N6-(1,2-Dicarboxyethyl)-AMP => Fumarate. N6-(1,2-Dicarboxyethyl)-AMP <=> Fumarate + AMP (R01083, EC 4.3.2.2). Catalysed by adenylosuccinate lyase: purB (CHU_1563).
* L-Aspartate => N-Carbamoyl-L-aspartate. Carbamoyl phosphate + L-Aspartate <=> Orthophosphate + N-Carbamoyl-L-aspartate (R01397, EC 2.1.3.2). Catalysed by aspartate carbamoyltransferase catalytic subunit: pyrB (CHU_0084).
* L-Aspartate => N-(L-Arginino)succinate. ATP + L-Citrulline + L-Aspartate <=> AMP + Diphosphate + N-(L-Arginino)succinate (R01954, EC 6.3.4.5). Catalysed by argininosuccinate synthase: argG (CHU_3080).
* N-(L-Arginino)succinate => Fumarate. N-(L-Arginino)succinate <=> Fumarate + L-Arginine (R01086, EC 4.3.2.1). Catalysed by argininosuccinate lyase: argH (CHU_3088).
